Organism: Rattus norvegicus (translated from human by orthology)

Regulation collected from pathway and interaction resources:
Lrsam1 inhibits [this gene product] [BioGRID, HINT, HPRD, HuRI, IntAct, LMPID, Lit-BM-17, SIGNOR, SPIKE; PMID 18077552, 15256501, 26811492, 16189514, 19549727, 25416956, 32296183, 19542561, 16713569]
Mgrn1 activates [this gene product] [HINT, IntAct, LMPID, Lit-BM-17, SIGNOR; PMID 17229889, 37219487, 19549727, 25416956, 19703557]
Hck (Tyrosine-protein kinase HCK) acts on [this gene product] [HPRD, PhosphoPoint, SPIKE; PMID 12029088, 17145710]
Tal1 inhibits [this gene product] [SIGNOR; PMID 17229889]
Maz induces transcription of [this gene product] [TRRUST, DoRothEA confidence D; PMID 21556761]
Ttf2 regulates transcription of [this gene product] [TRRUST; PMID 21556761]
Binding partners, no direction known: A0A0G2JSI8 [HPRD, SPIKE; PMID 10508170, 16713569]; A0A0G2K8J9 [HuRI, IntAct; PMID 25416956, 32296183]; A0A8I5ZTU1 [HuRI, IntAct; PMID 25416956, 32296183]; A0A8I6ARR9 [DOMINO, HINT, HPRD, LMPID, SPIKE; PMID 15611048, 37219487, 18367816]; A6HEJ9 [HINT, HuRI, IntAct; PMID 33961781, 32296183]; A6HML6 [HINT, IntAct; PMID 35044719, 37219487]; A6JCC7 [HPRD, Lit-BM-17, SPIKE; PMID 17853893]; Ajuba [HINT, HuRI, IntAct; PMID 37219487, 32296183]; Arrdc1 [HINT, Lit-BM-17; PMID 21191027, 22315426, 33961781, 38270169]; Cep55 [ELM, HINT, HPRD, HuRI, IntAct, LMPID, Lit-BM-17, SPIKE; PMID 17853893, 18948538, 20176808, 17556548, 30217970, 33961781, 35271311, 16189514, 19549727, 25416956, 27107012, 32296183]; Dmap1 [HINT, HPRD, Lit-BM-17, SPIKE; PMID 10888872, 15033475, 17145710]; Gga1 [HPRD, SPIKE; PMID 15143060, 17145710]; Gga3 [HPRD, SPIKE; PMID 15039775, 17145710]; Haus1 [HuRI, IntAct; PMID 25416956, 32296183]; Hgs [BioGRID, DIP, HINT, HPRD, IntAct, LMPID, Lit-BM-17, SPIKE; PMID 17182674, 17320394, 21070952, 12802020, 12900394, 12900395, 14505570, 14519844, 17229889, 28581508, 35271311, 16189514, 31515488, 19542561, 27764233, 16713569]; Krt18 [HuRI, IntAct; PMID 19549727, 32296183]; Krt18 [HuRI, IntAct; PMID 19549727, 32296183]; Krt31 [HuRI, IntAct; PMID 25416956, 32296183]; Krt33a [HuRI, IntAct; PMID 25416956, 32296183]; Mvb12a [HINT, Wang; PMID 24284069, 32424346, 35271311]; Nr3c1 [HINT, HPRD, Lit-BM-17, SPIKE; PMID 10508170, 15657031, 16189514]; Pdcd6ip [HINT, HPRD, IntAct, LMPID, Lit-BM-17; PMID 14505569, 14505570, 14519844, 16004603, 17174262, 17229889, 17350572, 18641129, 32917811, 37219487, 17853893, 19520058, 19542561, 20929444]; Pdlim7 [HuRI, IntAct; PMID 25416956, 32296183]; Ppfibp2 [HPRD, SPIKE; PMID 16189514]; Rock1 [HPRD, Lit-BM-17, SPIKE; PMID 17853893]; Snf8 [HINT, HPRD, Lit-BM-17; PMID 14505570, 16973552]; Syce1 [HuRI, IntAct; PMID 25416956, 32296183]; Tp53 [HPRD, SPIKE; PMID 11172000, 16713569]; [this gene product] [BioGRID, HINT, LMPID, Lit-BM-17; PMID 25330247, 12663786, 12900394, 14505570, 14519844, 16552148, 16973552, 32424346, 36949045, 12802020, 19549727]; Ubc [BioGRID, HINT, Lit-BM-17, SPIKE; PMID 12006492, 15053872, 11916981, 17229889, 20654576, 26456826, 28190767, 35120596, 19542561]
Binding partners, no direction known: Vps36 [HINT, HPRD, Lit-BM-17; PMID 14505570, 16973552, 27764233]; Vps37a [HINT, HPRD, HuRI, IntAct, Lit-BM-17, Wang; PMID 15218037, 15240819, 24284069, 33961781, 35271311, 25416956, 32296183, 15604093, 21757351, 22405001]; Vps37b [HINT, HPRD, HuRI, IntAct, LMPID, Lit-BM-17, Wang; PMID 15218037, 15240819, 32424346, 35271311, 32296183, 22405001]; Vps37c [HINT, HPRD, HuRI, IntAct, Lit-BM-17, Wang; PMID 15509564, 24284069, 35271311, 25416956, 32296183, 21757351]; Vps37d [HINT, HPRD, Wang; PMID 15218037, 33961781]

Target: Tsg101
Identifier: Q6IRE4
Protein name: Tumor susceptibility gene 101 protein